# Aicda
Organism: Mus musculus (translated from human by orthology)
Evidence: text mining, prediction, high-throughput screens or automatic expansion of pathway diagrams; not curated as such by hand
Identifier: Q9WVE0
Protein name: Single-stranded DNA cytosine deaminase

Text-mined or predicted regulation:
Atm (Serine-protein kinase ATM) acts on Aicda [REACH, Sparser; PMID 24097111, 25411432]
Atr acts on Aicda [REACH; PMID 24097111]
Hoxc4 (Homeobox protein Hox-C4) induces transcription of Aicda [ExTRI; PMID 19363484, 20855884, 23181348]
Irf4 (Interferon regulatory factor 4) induces transcription of Aicda [ExTRI, GEREDB; PMID 16919487, 20299102]
Creb1 (Cyclic AMP-responsive element-binding protein 1) induces transcription of Aicda [GEREDB; PMID 17645870]
Id2 (DNA-binding protein inhibitor ID-2) represses transcription of Aicda [GEREDB; PMID 14581609]
Ikzf3 (Zinc finger protein Aiolos) induces transcription of Aicda [GEREDB; PMID 17523942]
Spi1 (Transcription factor PU.1) induces transcription of Aicda [ExTRI, GEREDB; PMID 20299102]
Transcription factors without a cited paper, each regulates transcription of Aicda: Ctcf, Sox2, Stat1 [PAZAR, DoRothEA confidence D]; Ep300 [ENCODE-distal]; Gata2 [JASPAR, PAZAR, DoRothEA confidence C]; Stat4 [RegNetwork, TRED, DoRothEA confidence D]
Phosphorylation at Ser38 by Atm [REACH, Sparser; PMID 24097111, 25411432]; Aicda [Sparser; PMID 23181381, 24282540]; Atr [REACH; PMID 24097111]